# Bacterial chemotaxis - Klebsiella sp. CTHL.F3a
KEGG pathway klc02030
Organism: Klebsiella sp. CTHL.F3a (Prokaryotes > Bacteria > Enterobacteria > Klebsiella)
Derived from the reference map by orthology, which does not show that the pathway is active here.
Class: Cellular Processes > Cell motility

Chemotaxis is the process by which cells sense chemical gradients in their environment and then move towards more favorable conditions. In chemotaxis, events at the receptors control autophosphorylation of the CheA histidine kinase, and the phosphohistidine is the substrate for the response regulator CheY, which catalyzes the transfer of the phosphoryl group to a conserved aspartate. The resulting CheY-P can interact with the switch mechanism in the motor. This interaction causes a change in behavior, such as in direction or speed of rotation of flagella.

Interactions and regulation (reference wiring, genes placed by orthology):
* Key: -> activation, -| inhibition, => induced expression, =| repressed expression, --- binding, -+- dissociation, ..> indirect effect, -/- lost interaction, ... state change.
* Maltose -> malE
* D-Ribose -> rbsB group (rbsB, K7H21_14405 [rbsB], K7H21_14690 [rbsB], K7H21_19775 [rbsB], K7H21_20155 [rbsB])
* D-Galactose -> mglB
* Dipeptide -> K7H21_01105 [dppA]/K7H21_13405 [dppA]/K7H21_13525 [dppA]

Genes:
* malE (K7H21_26140): maltose/maltodextrin ABC transporter substrate-binding protein MalE [K10108]
* K7H21_14405: substrate-binding domain-containing protein [K10439]
* K7H21_14690: ABC transporter substrate-binding protein [K10439]
* K7H21_19775: ABC transporter substrate-binding protein [K10439]
* K7H21_20155: sugar ABC transporter substrate-binding protein [K10439]
* rbsB (K7H21_27790): ribose ABC transporter substrate-binding protein RbsB [K10439]
* mglB (K7H21_08700): galactose/glucose ABC transporter substrate-binding protein MglB [K10540]
* K7H21_01105: ABC transporter substrate-binding protein [K12368]
* K7H21_13405: ABC transporter substrate-binding protein [K12368]
* K7H21_13525: ABC transporter substrate-binding protein [K12368]
